# Toluene degradation - Mycolicibacterium pallens
KEGG pathway mpae00623
Organism: Mycolicibacterium pallens (Prokaryotes > Bacteria > Actinomycetota > Mycolicibacterium)
The steps and any description are KEGG's general ones. This genome's genes are matched to them by orthology.
Class: Metabolism > Xenobiotics biodegradation and metabolism

Reactions
  3-Chloro-2-methyldienelactone => 3-Chloro-2-methylmaleylacetate. 3-Chloro-2-methyldienelactone + H2O <=> 3-Chloro-2-methylmaleylacetate (R09220, EC 3.1.1.45). Catalysed by carboxymethylenebutenolidase: K0O64_05610, K0O64_19745.
  2-Chloro-5-methyl-cis-dienelactone => 2-Chloro-5-methylmaleylacetate. 2-Chloro-5-methyl-cis-dienelactone + H2O <=> 2-Chloro-5-methylmaleylacetate (R09222, EC 3.1.1.45). Catalysed by carboxymethylenebutenolidase: K0O64_05610, K0O64_19745.
